EMBL GEMs Brevundimonas abyssalis TAR 001: Putative Transporters
Organism: Brevundimonas abyssalis TAR 001
3 reactions and 2 genes.
The model file names no subsystems; reactions are grouped by the subsystem or pathway that their identifiers have in BiGG, VMH, KEGG or MetaCyc, so a group may be only a fragment of its pathway.

1. 3-hydroxycinnamic acid transport via proton symport, reversible (HCINNMt2r)
   3-hydroxycinnamic acid [extracellular space] + H+ [extracellular space] ⇌ 3-hydroxycinnamic acid [cytosol] + H+ [cytosol]
   Genes: WP_021697500.1

2. 3-(3-hydroxyphenyl)propionate transport via proton symport, reversible (HPPPNt2r)
   3-(3-hydroxy-phenyl)propionate [extracellular space] + H+ [extracellular space] ⇌ 3-(3-hydroxy-phenyl)propionate [cytosol] + H+ [cytosol]
   Genes: WP_021697500.1

3. 3-phenylpropionate transport via proton symport, reversible (PPPNt2r)
   H+ [extracellular space] + Phenylpropanoate [extracellular space] ⇌ H+ [cytosol] + Phenylpropanoate [cytosol]
   Genes: WP_021698782.1

Genes: WP_021697500.1, WP_021698782.1